# Amino acid metabolism > biosynthesis > shikimate family > tryptophan > indole-3-glycerol phosphate synthase

Organism: Carpinus fangiana
Source: MapMan bin assignment (PLAZA 5.0)

Genes assigned to this bin (2):
- Cfa014212
- Cfa025268

Identifier: 4.1.5.3.4
Parent bin: Amino acid metabolism > biosynthesis > shikimate family > tryptophan
